Organism: Anopheles gambiae. Proteins placed by automatic annotation (unreviewed entries).

Sub-pathway: (S)-lactate from pyruvate
Step 1 of 1: L-lactate dehydrogenase (EC 1.1.1.27). Genes: 1275079 (Q7Q981)
  (S)-lactate + NAD(+) = pyruvate + NADH + H(+) [RHEA:23444]

Pathway: pyruvate fermentation to lactate (fermentation) in Anopheles gambiae.
